A KEGG organism pathway
Organism: Rhizobium binae (Prokaryotes > Bacteria > Alphaproteobacteria > Rhizobium)
Genes are placed on KEGG's reference pathway by orthology. The organism may not use every step.

## Genes
  J2J99_18385: 5-formyltetrahydrofolate cyclo-ligase [K01934; EC 6.3.3.2]
  J2J99_14730: dihydrofolate reductase [K00287; EC 1.5.1.3]
  J2J99_07760: serine hydroxymethyltransferase [K00600; EC 2.1.2.1]
  J2J99_14735: thymidylate synthase [K00560; EC 2.1.1.45]
  metH (J2J99_15290): methionine synthase [K00548; EC 2.1.1.13]

Name of this pathway: Folate transport and metabolism - Rhizobium binae
KEGG pathway rbq04981
Class: Organismal Systems > Digestive system
